Menaquinone biosynthesis in Grimontia hollisae CIP 101886

Class: Quinol/quinone metabolism. Proteins placed by automatic annotation (unreviewed entries).

Sub-pathway: menaquinol from 1,4-dihydroxy-2-naphthoate
Step 1 of 2: 1,4-dihydroxy-2-naphthoate polyprenyltransferase (EC 2.5.1.74). Genes: menA (VHA_000427, D0I3W2)
  an all-trans-polyprenyl diphosphate + 1,4-dihydroxy-2-naphthoate + H(+) = a 2-demethylmenaquinol + CO2 + diphosphate [RHEA:26478]
Step 2 of 2: demethylmenaquinone methyltransferase (EC 2.1.1.163); 2-methoxy-6-polyprenyl-1,4-benzoquinol methylase (EC 2.1.1.201). Genes: ubiE (VHA_000207, D0I376)
  a 2-demethylmenaquinol + S-adenosyl-L-methionine = a menaquinol + S-adenosyl-L-homocysteine + H(+) [RHEA:42640]
  a 2-methoxy-6-(all-trans-polyprenyl)benzene-1,4-diol + S-adenosyl-L-methionine = a 5-methoxy-2-methyl-3-(all-trans-polyprenyl)benzene-1,4-diol + S-adenosyl-L-homocysteine + H(+) [RHEA:28286]

Not placed at a step:
Member: o-succinylbenzoate synthase (EC 4.2.1.113). Genes: menC (VHA_003248, D0IBW9)
  (1R,6R)-6-hydroxy-2-succinyl-cyclohexa-2,4-diene-1-carboxylate = 2-succinylbenzoate + H2O [RHEA:10196]
Member: 2-succinyl-5-enolpyruvyl-6-hydroxy-3-cyclohexene-1-carboxylic-acid synthase (EC 2.2.1.9). Genes: menD (VHA_003251, D0IBX2)
  isochorismate + 2-oxoglutarate + H(+) = 5-enolpyruvoyl-6-hydroxy-2-succinyl-cyclohex-3-ene-1-carboxylate + CO2 [RHEA:25593]
Member: 2-succinyl-6-hydroxy-2,4-cyclohexadiene-1-carboxylate synthase (EC 4.2.99.20). Genes: menH (VHA_003250, D0IBX1)
  5-enolpyruvoyl-6-hydroxy-2-succinyl-cyclohex-3-ene-1-carboxylate = (1R,6R)-6-hydroxy-2-succinyl-cyclohexa-2,4-diene-1-carboxylate + pyruvate [RHEA:25597]
Member: 1,4-dihydroxy-2-naphthoyl-CoA synthase (EC 4.1.3.36). Genes: menB (VHA_003249, D0IBX0)
  2-succinylbenzoyl-CoA + H(+) = 1,4-dihydroxy-2-naphthoyl-CoA + H2O [RHEA:26562]
